Organism: Aurantiacibacter spongiae. Proteins placed by automatic annotation (unreviewed entries).

Sub-pathway: L-alanine and anthranilate from L-kynurenine
Step 1 of 1: kynureninase (EC 3.7.1.3). Genes: kynU (EG799_06195, A0A3N5CQE2)
  3-hydroxy-L-kynurenine + H2O = 3-hydroxyanthranilate + L-alanine + H(+) [RHEA:25143]
  L-kynurenine + H2O = anthranilate + L-alanine + H(+) [RHEA:16813]

Pathway: L-kynurenine degradation (amino-acid degradation) in Aurantiacibacter spongiae.
